One subsystem of EMBL GEMs Meiothermus timidus DSM 17022, a genome-scale metabolic model of Meiothermus timidus DSM 17022: 116 reactions and 35 genes.
The model file names no subsystems; reactions are grouped by the subsystem or pathway that their identifiers have in BiGG, VMH, KEGG or MetaCyc, so a group may be only a fragment of its pathway.

1. 3-oxoacyl-[acyl-carrier-protein] reductase (n-C4:0), EC 1.1.1.100
   Acetoacetyl-ACP + H+ + NADPH ⇌ (3R)-3-Hydroxyacyl-[acyl-carrier protein] + NADP+  (cytosol)
   Genes: WP_018465790.1 or WP_018466632.1 or WP_026234528.1 or WP_026234932.1

2. 3-hydroxyacyl-[acyl-carrier-protein] dehydratase (n-C4:0), EC 4.2.1.58
   (3R)-3-Hydroxyacyl-[acyl-carrier protein] → But-2-enoyl-[acyl-carrier protein] + H2O  (cytosol)
   Genes: WP_018465673.1

3. Enoyl-[acyl-carrier-protein] reductase (NADH) (n-C4:0), EC 2.3.1.-
   But-2-enoyl-[acyl-carrier protein] + H+ + NADH → Butyryl-ACP (n-C4:0ACP) + NAD+  (cytosol)
   Genes: WP_018467709.1

4. 3-oxoacyl-[acyl-carrier-protein] synthase (n-C6:0), EC 2.3.1.86
   Butyryl-ACP (n-C4:0ACP) + H+ + Malonyl-[acyl-carrier protein] → 3-Oxohexanoyl-[acyl-carrier protein] + Acyl carrier protein + CO2  (cytosol)
   Genes: WP_018467459.1 or WP_040778879.1

5. 3-oxoacyl-[acyl-carrier-protein] reductase (n-C6:0), EC 2.3.1.86
   3-Oxohexanoyl-[acyl-carrier protein] + H+ + NADPH ⇌ (R)-3-Hydroxyhexanoyl-[acyl-carrier protein] + NADP+  (cytosol)
   Genes: WP_018465790.1 or WP_018466632.1 or WP_026234528.1 or WP_026234932.1

6. 3-hydroxyacyl-[acyl-carrier-protein] dehydratase (n-C6:0), EC 4.2.1.59
   (R)-3-Hydroxyhexanoyl-[acyl-carrier protein] → H2O + Trans-Hex-2-enoyl-[acyl-carrier protein]  (cytosol)
   Genes: WP_018465673.1

7. Enoyl-[acyl-carrier-protein] reductase (NADH) (n-C6:0), EC 2.3.1.-
   H+ + NADH + Trans-Hex-2-enoyl-[acyl-carrier protein] → Hexanoyl-ACP (n-C6:0ACP) + NAD+  (cytosol)
   Genes: WP_018467709.1

8. 3-oxoacyl-[acyl-carrier-protein] synthase (n-C8:0), EC 2.3.1.86
   H+ + Hexanoyl-ACP (n-C6:0ACP) + Malonyl-[acyl-carrier protein] → 3-Oxooctanoyl-[acyl-carrier protein] + Acyl carrier protein + CO2  (cytosol)
   Genes: WP_018467459.1 or WP_040778879.1

9. 3-oxoacyl-[acyl-carrier-protein] reductase (n-C8:0), EC 2.3.1.86
   3-Oxooctanoyl-[acyl-carrier protein] + H+ + NADPH ⇌ (R)-3-Hydroxyoctanoyl-[acyl-carrier protein] + NADP+  (cytosol)
   Genes: WP_018465790.1 or WP_018466632.1 or WP_026234528.1 or WP_026234932.1

10. 3-hydroxyacyl-[acyl-carrier-protein] dehydratase (n-C8:0), EC 4.2.1.59
   (R)-3-Hydroxyoctanoyl-[acyl-carrier protein] → H2O + Trans-Oct-2-enoyl-[acyl-carrier protein]  (cytosol)
   Genes: WP_018465673.1

11. Enoyl-[acyl-carrier-protein] reductase (NADH) (n-C8:0), EC 2.3.1.-
   H+ + NADH + Trans-Oct-2-enoyl-[acyl-carrier protein] → NAD+ + Octanoyl-ACP (n-C8:0ACP)  (cytosol)
   Genes: WP_018467709.1

12. 3-oxoacyl-[acyl-carrier-protein] synthase (n-C10:0), EC 2.3.1.86
   H+ + Malonyl-[acyl-carrier protein] + Octanoyl-ACP (n-C8:0ACP) → 3-Oxodecanoyl-[acyl-carrier protein] + Acyl carrier protein + CO2  (cytosol)
   Genes: WP_018467459.1 or WP_040778879.1

13. 3-oxoacyl-[acyl-carrier-protein] reductase (n-C10:0), EC 2.3.1.86
   3-Oxodecanoyl-[acyl-carrier protein] + H+ + NADPH ⇌ (R)-3-Hydroxydecanoyl-[acyl-carrier protein] + NADP+  (cytosol)
   Genes: WP_018465790.1 or WP_018466632.1 or WP_026234528.1 or WP_026234932.1

14. 3-hydroxyacyl-[acyl-carrier-protein] dehydratase (n-C10:0), EC 4.2.1.59
   (R)-3-Hydroxydecanoyl-[acyl-carrier protein] → H2O + Trans-Dec-2-enoyl-[acyl-carrier protein]  (cytosol)
   Genes: WP_018465673.1

15. Enoyl-[acyl-carrier-protein] reductase (NADH) (n-C10:0), EC 2.3.1.-
   H+ + NADH + Trans-Dec-2-enoyl-[acyl-carrier protein] → Decanoyl-ACP (n-C10:0ACP) + NAD+  (cytosol)
   Genes: WP_018467709.1

16. 3-oxoacyl-[acyl-carrier-protein] synthase (n-C12:0), EC 2.3.1.86
   Decanoyl-ACP (n-C10:0ACP) + H+ + Malonyl-[acyl-carrier protein] → 3-Oxododecanoyl-[acyl-carrier protein] + Acyl carrier protein + CO2  (cytosol)
   Genes: WP_018467459.1 or WP_040778879.1

17. 3-oxoacyl-[acyl-carrier-protein] reductase (n-C12:0), EC 2.3.1.86
   3-Oxododecanoyl-[acyl-carrier protein] + H+ + NADPH ⇌ (R)-3-Hydroxydodecanoyl-[acyl-carrier protein] + NADP+  (cytosol)
   Genes: WP_018465790.1 or WP_018466632.1 or WP_026234528.1 or WP_026234932.1

18. 3-hydroxyacyl-[acyl-carrier-protein] dehydratase (n-C12:0), EC 4.2.1.59
   (R)-3-Hydroxydodecanoyl-[acyl-carrier protein] → H2O + Trans-Dodec-2-enoyl-[acyl-carrier protein]  (cytosol)
   Genes: WP_018465673.1

19. Enoyl-[acyl-carrier-protein] reductase (NADH) (n-C12:0), EC 2.3.1.-
   H+ + NADH + Trans-Dodec-2-enoyl-[acyl-carrier protein] → Dodecanoyl-ACP (n-C12:0ACP) + NAD+  (cytosol)
   Genes: WP_018467709.1

20. 3-oxoacyl-[acyl-carrier-protein] synthase (n-C14:0), EC 2.3.1.86
   Dodecanoyl-ACP (n-C12:0ACP) + H+ + Malonyl-[acyl-carrier protein] → 3-Oxotetradecanoyl-[acyl-carrier protein] + Acyl carrier protein + CO2  (cytosol)
   Genes: WP_018467459.1 or WP_040778879.1

21. 3-oxoacyl-[acyl-carrier-protein] reductase (n-C14:0), EC 2.3.1.86
   3-Oxotetradecanoyl-[acyl-carrier protein] + H+ + NADPH ⇌ (R)-3-Hydroxytetradecanoyl-[acyl-carrier protein] + NADP+  (cytosol)
   Genes: WP_018465790.1 or WP_018466632.1 or WP_026234528.1 or WP_026234932.1

22. 3-hydroxyacyl-[acyl-carrier-protein] dehydratase (n-C14:0), EC 4.2.1.59
   (R)-3-Hydroxytetradecanoyl-[acyl-carrier protein] → H2O + Trans-Tetradec-2-enoyl-[acyl-carrier protein]  (cytosol)
   Genes: WP_018465673.1

23. Enoyl-[acyl-carrier-protein] reductase (NADH) (n-C14:0), EC 2.3.1.-
   H+ + NADH + Trans-Tetradec-2-enoyl-[acyl-carrier protein] → Myristoyl-ACP (n-C14:0ACP) + NAD+  (cytosol)
   Genes: WP_018467709.1

24. 3-oxoacyl-[acyl-carrier-protein] synthase (n-C16:0), EC 2.3.1.86
   H+ + Malonyl-[acyl-carrier protein] + Myristoyl-ACP (n-C14:0ACP) → 3-Oxohexadecanoyl-[acyl-carrier protein] + Acyl carrier protein + CO2  (cytosol)
   Genes: WP_018467459.1 or WP_040778879.1

25. 3-oxoacyl-[acyl-carrier-protein] reductase (n-C16:0), EC 2.3.1.86
   3-Oxohexadecanoyl-[acyl-carrier protein] + H+ + NADPH ⇌ R-3-hydroxypalmitoyl-[acyl-carrier protein] + NADP+  (cytosol)
   Genes: WP_018465790.1 or WP_018466632.1 or WP_026234528.1 or WP_026234932.1

26. 3-hydroxyacyl-[acyl-carrier-protein] dehydratase (n-C16:0), EC 4.2.1.59
   R-3-hydroxypalmitoyl-[acyl-carrier protein] → H2O + Trans-Hexadec-2-enoyl-[acyl-carrier protein]  (cytosol)
   Genes: WP_018465673.1

27. Enoyl-[acyl-carrier-protein] reductase (NADH) (n-C16:0), EC 1.3.1.9
   H+ + NADH + Trans-Hexadec-2-enoyl-[acyl-carrier protein] → NAD+ + Palmitoyl-ACP (n-C16:0ACP)  (cytosol)
   Genes: WP_018467709.1

28. 3-oxoacyl-[acyl-carrier-protein] synthase (n-C18:0), EC 2.3.1.41
   H+ + Malonyl-[acyl-carrier protein] + Palmitoyl-ACP (n-C16:0ACP) → 3-Oxooctadecanoyl-[acyl-carrier protein] + Acyl carrier protein + CO2  (cytosol)
   Genes: WP_018467459.1 or WP_040778879.1

29. 3-oxoacyl-[acyl-carrier-protein] reductase (n-C18:0), EC 1.1.1.100
   3-Oxooctadecanoyl-[acyl-carrier protein] + H+ + NADPH ⇌ (R)-3-Hydroxyoctadecanoyl-[acyl-carrier protein] + NADP+  (cytosol)
   Genes: WP_018465790.1 or WP_018466632.1 or WP_026234528.1 or WP_026234932.1

30. 3-hydroxyacyl-[acyl-carrier-protein] dehydratase (n-C18:0), EC 4.2.1.61
   (R)-3-Hydroxyoctadecanoyl-[acyl-carrier protein] → H2O + Trans-octadec-2-enoyl-[acyl-carrier protein]  (cytosol)
   Genes: WP_018465673.1

31. Enoyl-[acyl-carrier-protein] reductase (NADH) (n-C18:0), EC 1.3.1.9
   H+ + NADH + Trans-octadec-2-enoyl-[acyl-carrier protein] → NAD+ + Octadecanoyl-ACP (n-C18:0ACP)  (cytosol)
   Genes: WP_018467709.1

32. Enoyl-[acyl-carrier-protein] reductase (NADPH) (n-C18:0), EC 1.3.1.10
   H+ + NADPH + Trans-octadec-2-enoyl-[acyl-carrier protein] → NADP+ + Octadecanoyl-ACP (n-C18:0ACP)  (cytosol)
   Genes: WP_018467709.1

33. Acyl-[acyl-carrier-protein] synthetase (n-C14:0), EC 6.2.1.20
   Acyl carrier protein + ATP + Tetradecanoate (n-C14:0) → AMP + Myristoyl-ACP (n-C14:0ACP) + Diphosphate  (cytosol)
   Genes: WP_018467212.1

34. Acyl-[acyl-carrier-protein] synthetase  (n-C14:1), EC 6.2.1.20
   Acyl carrier protein + ATP + Tetradecenoate (n-C14:1) → AMP + Diphosphate + Cis-tetradec-7-enoyl-[acyl-carrier protein] (n-C14:1)  (cytosol)
   Genes: WP_018467212.1

35. 3-oxoacyl-[acyl-carrier-protein] synthase (n-C16:1), EC 2.3.1.41
   H+ + Malonyl-[acyl-carrier protein] + Cis-tetradec-7-enoyl-[acyl-carrier protein] (n-C14:1) → 3-oxo-cis-palm-9-eoyl-[acyl-carrier protein] + Acyl carrier protein + CO2  (cytosol)
   Genes: WP_018467459.1 or WP_040778879.1

36. 3-oxoacyl-[acyl-carrier-protein] reductase (n-C16:1), EC 1.1.1.100
   3-oxo-cis-palm-9-eoyl-[acyl-carrier protein] + H+ + NADPH → (R)-3-hydroxy-cis-palm-9-eoyl-[acyl-carrier protein] + NADP+  (cytosol)
   Genes: WP_018465790.1 or WP_018466632.1 or WP_026234528.1 or WP_026234932.1

37. 3-hydroxyacyl-[acyl-carrier-protein] dehydratase (n-C16:1), EC 4.2.1.61
   (R)-3-hydroxy-cis-palm-9-eoyl-[acyl-carrier protein] → H2O + Trans-3-cis-9-palmitoleoyl-[acyl-carrier protein]  (cytosol)
   Genes: WP_018465673.1

38. Enoyl-[acyl-carrier-protein] reductase (NADH) (n-C16:1), EC 1.3.1.9
   H+ + NADH + Trans-3-cis-9-palmitoleoyl-[acyl-carrier protein] → Cis-hexadec-9-enoyl-[acyl-carrier protein] (n-C16:1) + NAD+  (cytosol)
   Genes: WP_018467709.1

39. 3-oxoacyl-[acyl-carrier-protein] synthase (n-C18:1), EC 2.3.1.179
   H+ + Cis-hexadec-9-enoyl-[acyl-carrier protein] (n-C16:1) + Malonyl-[acyl-carrier protein] → 3-oxo-cis-vacc-11-enoyl-[acyl-carrier protein] + Acyl carrier protein + CO2  (cytosol)
   Genes: WP_018467459.1 or WP_040778879.1

40. 3-oxoacyl-[acyl-carrier-protein] reductase (n-C18:1), EC 1.1.1.100
   3-oxo-cis-vacc-11-enoyl-[acyl-carrier protein] + H+ + NADPH → (R)-3-hydroxy-cis-vacc-11-enoyl-[acyl-carrier protein] + NADP+  (cytosol)
   Genes: WP_018465790.1 or WP_018466632.1 or WP_026234528.1 or WP_026234932.1

41. 3-hydroxyacyl-[acyl-carrier-protein] dehydratase (n-C18:1), EC 4.2.1.61
   (R)-3-hydroxy-cis-vacc-11-enoyl-[acyl-carrier protein] → H2O + Trans-3-cis-11-vacceoyl-[acyl-carrier protein]  (cytosol)
   Genes: WP_018465673.1

42. Enoyl-[acyl-carrier-protein] reductase (NADH) (n-C18:1), EC 1.3.1.9
   H+ + NADH + Trans-3-cis-11-vacceoyl-[acyl-carrier protein] → NAD+ + Cis-octadec-11-enoyl-[acyl-carrier protein] (n-C18:1)  (cytosol)
   Genes: WP_018467709.1

43. Enoyl-[acyl-carrier-protein] reductase (NADPH) (n-C18:1), EC 1.3.1.10
   H+ + NADPH + Trans-3-cis-11-vacceoyl-[acyl-carrier protein] → NADP+ + Cis-octadec-11-enoyl-[acyl-carrier protein] (n-C18:1)  (cytosol)
   Genes: WP_018467709.1

44. Acyl-[acyl-carrier-protein] synthetase  (n-C16:0), EC 6.2.1.20
   Acyl carrier protein + ATP + Hexadecanoate (n-C16:0) → AMP + Palmitoyl-ACP (n-C16:0ACP) + Diphosphate  (cytosol)
   Genes: WP_018467212.1

45. Acyl-[acyl-carrier-protein] synthetase  (n-C16:1)
   Acyl carrier protein + ATP + Hexadecenoate (n-C16:1) → AMP + Cis-hexadec-9-enoyl-[acyl-carrier protein] (n-C16:1) + Diphosphate  (cytosol)
   Genes: WP_018467212.1

46. Acyl-[acyl-carrier-protein] synthetase  (n-C18:1)
   Acyl carrier protein + ATP + Octadecenoate (n-C18:1) → AMP + Cis-octadec-11-enoyl-[acyl-carrier protein] (n-C18:1) + Diphosphate  (cytosol)
   Genes: WP_018467212.1

47. Acyl-[acyl-carrier-protein] synthetase  (n-C18:0), EC 6.2.1.20
   Acyl carrier protein + ATP + Octadecanoate (n-C18:0) → AMP + Octadecanoyl-ACP (n-C18:0ACP) + Diphosphate  (cytosol)
   Genes: WP_018467212.1

48. Acyl-[acyl-carrier-protein] synthetase  (n-C12:0), EC 6.2.1.
   Acyl carrier protein + ATP + Dodecanoate (n-C12:0) → AMP + Dodecanoyl-ACP (n-C12:0ACP) + Diphosphate  (cytosol)
   Genes: WP_018467212.1

49. Acyl-[acyl-carrier-protein] synthetase  (n-C10:0), EC 6.2.1.20
   Acyl carrier protein + ATP + Decanoate (n-C10:0) → AMP + Decanoyl-ACP (n-C10:0ACP) + Diphosphate  (cytosol)
   Genes: WP_018467212.1

50. Fatty-acyl-ACP hydrolase, EC 3.1.2.21
   Decanoyl-ACP (n-C10:0ACP) + H2O → Acyl carrier protein + Decanoate (n-C10:0) + H+  (cytosol)

51. Acyl-[acyl-carrier-protein] synthetase  (n-C8:0), EC 6.2.1.
   Acyl carrier protein + ATP + Octanoate (n-C8:0) → AMP + Octanoyl-ACP (n-C8:0ACP) + Diphosphate  (cytosol)
   Genes: WP_018467212.1

52. Enoyl-[acyl-carrier-protein] reductase (NADPH) (n-C16:1), EC 1.3.1.10
   H+ + NADPH + Trans-3-cis-9-palmitoleoyl-[acyl-carrier protein] → Cis-hexadec-9-enoyl-[acyl-carrier protein] (n-C16:1) + NADP+  (cytosol)
   Genes: WP_018467709.1

53. Enoyl-[acyl-carrier-protein] reductase (NADPH) (n-C16:0), EC 1.3.1.10
   H+ + NADPH + Trans-Hexadec-2-enoyl-[acyl-carrier protein] → NADP+ + Palmitoyl-ACP (n-C16:0ACP)  (cytosol)
   Genes: WP_018467709.1

54. Enoyl-[acyl-carrier-protein] reductase (NADPH) (n-C14:0), EC 2.3.1.86
   H+ + NADPH + Trans-Tetradec-2-enoyl-[acyl-carrier protein] → Myristoyl-ACP (n-C14:0ACP) + NADP+  (cytosol)
   Genes: WP_018467709.1

55. Enoyl-[acyl-carrier-protein] reductase (NADPH) (n-C12:0), EC 2.3.1.86
   H+ + NADPH + Trans-Dodec-2-enoyl-[acyl-carrier protein] → Dodecanoyl-ACP (n-C12:0ACP) + NADP+  (cytosol)
   Genes: WP_018467709.1

56. Enoyl-[acyl-carrier-protein] reductase (NADPH) (n-C10:0), EC 2.3.1.86
   H+ + NADPH + Trans-Dec-2-enoyl-[acyl-carrier protein] → Decanoyl-ACP (n-C10:0ACP) + NADP+  (cytosol)
   Genes: WP_018467709.1

57. Trans-2-decenoyl-ACP isomerase
   Trans-Dec-2-enoyl-[acyl-carrier protein] ⇌ Cis-dec-3-enoyl-[acyl-carrier protein] (n-C10:1)  (cytosol)

58. 3-oxoacyl-[acyl-carrier-protein] synthase (n-C12:1), EC 2.3.1.41
   Cis-dec-3-enoyl-[acyl-carrier protein] (n-C10:1) + H+ + Malonyl-[acyl-carrier protein] → 3-oxo-cis-dodec-5-enoyl-[acyl-carrier protein] + Acyl carrier protein + CO2  (cytosol)
   Genes: WP_018467459.1 or WP_040778879.1

59. 3-oxoacyl-[acyl-carrier-protein] reductase (n-C12:1), EC 1.1.1.100
   3-oxo-cis-dodec-5-enoyl-[acyl-carrier protein] + H+ + NADPH → (R)-3-hydroxy-cis-dodec-5-enoyl-[acyl-carrier protein] + NADP+  (cytosol)
   Genes: WP_018465790.1 or WP_018466632.1 or WP_026234528.1 or WP_026234932.1

60. 3-hydroxyacyl-[acyl-carrier-protein] dehydratase (n-C12:1), EC 4.2.1.61
   (R)-3-hydroxy-cis-dodec-5-enoyl-[acyl-carrier protein] → H2O + Trans-3-cis-5-dodecenoyl-[acyl-carrier protein]  (cytosol)
   Genes: WP_018465673.1

61. Enoyl-[acyl-carrier-protein] reductase (NADH) (n-C12:1), EC 1.3.1.9
   H+ + NADH + Trans-3-cis-5-dodecenoyl-[acyl-carrier protein] → Cis-dodec-5-enoyl-[acyl-carrier protein] (n-C12:1) + NAD+  (cytosol)
   Genes: WP_018467709.1

62. 3-oxoacyl-[acyl-carrier-protein] synthase (n-C14:1), EC 2.3.1.41
   Cis-dodec-5-enoyl-[acyl-carrier protein] (n-C12:1) + H+ + Malonyl-[acyl-carrier protein] → 3-oxo-cis-myristol-7-eoyl-[acyl-carrier protein] + Acyl carrier protein + CO2  (cytosol)
   Genes: WP_018467459.1 or WP_040778879.1

63. 3-oxoacyl-[acyl-carrier-protein] reductase (n-C14:1), EC 1.1.1.100
   3-oxo-cis-myristol-7-eoyl-[acyl-carrier protein] + H+ + NADPH → (R)-3-hydroxy-cis-myristol-7-eoyl-[acyl-carrier protein] + NADP+  (cytosol)
   Genes: WP_018465790.1 or WP_018466632.1 or WP_026234528.1 or WP_026234932.1

64. 3-hydroxyacyl-[acyl-carrier-protein] dehydratase (n-C14:1), EC 4.2.1.61
   (R)-3-hydroxy-cis-myristol-7-eoyl-[acyl-carrier protein] → H2O + Trans-3-cis-7-myristoleoyl-[acyl-carrier protein]  (cytosol)
   Genes: WP_018465673.1

65. Enoyl-[acyl-carrier-protein] reductase (NADH) (n-C14:1), EC 1.3.1.9
   H+ + NADH + Trans-3-cis-7-myristoleoyl-[acyl-carrier protein] → NAD+ + Cis-tetradec-7-enoyl-[acyl-carrier protein] (n-C14:1)  (cytosol)
   Genes: WP_018467709.1

66. Enoyl-[acyl-carrier-protein] reductase (NADPH) (n-C14:1), EC 1.3.1.10
   H+ + NADPH + Trans-3-cis-7-myristoleoyl-[acyl-carrier protein] → NADP+ + Cis-tetradec-7-enoyl-[acyl-carrier protein] (n-C14:1)  (cytosol)
   Genes: WP_018467709.1

67. Enoyl-[acyl-carrier-protein] reductase (NADPH) (n-C12:1), EC 1.3.1.10
   H+ + NADPH + Trans-3-cis-5-dodecenoyl-[acyl-carrier protein] → Cis-dodec-5-enoyl-[acyl-carrier protein] (n-C12:1) + NADP+  (cytosol)
   Genes: WP_018467709.1

68. Enoyl-[acyl-carrier-protein] reductase (NADPH) (n-C8:0), EC 2.3.1.86
   H+ + NADPH + Trans-Oct-2-enoyl-[acyl-carrier protein] → NADP+ + Octanoyl-ACP (n-C8:0ACP)  (cytosol)
   Genes: WP_018467709.1

69. Enoyl-[acyl-carrier-protein] reductase (NADPH) (n-C6:0), EC 2.3.1.86
   H+ + NADPH + Trans-Hex-2-enoyl-[acyl-carrier protein] → Hexanoyl-ACP (n-C6:0ACP) + NADP+  (cytosol)
   Genes: WP_018467709.1

70. Enoyl-[acyl-carrier-protein] reductase (NADPH) (n-C4:0), EC 2.3.1.86
   But-2-enoyl-[acyl-carrier protein] + H+ + NADPH → Butyryl-ACP (n-C4:0ACP) + NADP+  (cytosol)
   Genes: WP_018467709.1

71. D-alanine-D-alanine ligase (reversible), EC 6.3.2.4
   2 D-Alanine + ATP ⇌ ADP + D-Alanyl-D-alanine + H+ + Phosphate  (cytosol)
   Genes: WP_026234856.1

72. UDP-N-acetylmuramoyl-L-alanyl-D-glutamyl-meso-2,6-diaminopimeloyl-D-alanyl-D-alanine synthetase, EC 6.3.2.10
   D-Alanyl-D-alanine + ATP + UDP-N-acetylmuramoyl-L-alanyl-D-gamma-glutamyl-meso-2,6-diaminopimelate → ADP + H+ + Phosphate + UDP-N-acetylmuramoyl-L-alanyl-D-glutamyl-meso-2,6-diaminopimeloyl-D-alanyl-D-alanine  (cytosol)
   Genes: WP_018465780.1

73. Phospho-N-acetylmuramoyl-pentapeptide-transferase (meso-2,6-diaminopimelate), EC 2.7.8.13
   Undecaprenyl phosphate + UDP-N-acetylmuramoyl-L-alanyl-D-glutamyl-meso-2,6-diaminopimeloyl-D-alanyl-D-alanine → Undecaprenyl-diphospho-N-acetylmuramoyl-L-alanyl-D-glutamyl-meso-2,6-diaminopimeloyl-D-alanyl-D-alanine + UMP  (cytosol)
   Genes: WP_018465778.1

74. UDP-N-acetylglucosamine-N-acetylmuramyl-(pentapeptide)pyrophosphoryl-undecaprenol N-acetylglucosamine transferase, EC 2.4.1.227
   UDP-N-acetyl-D-glucosamine + Undecaprenyl-diphospho-N-acetylmuramoyl-L-alanyl-D-glutamyl-meso-2,6-diaminopimeloyl-D-alanyl-D-alanine → H+ + Undecaprenyl-diphospho-N-acetylmuramoyl-(N-acetylglucosamine)-L-ala-D-glu-meso-2,6-diaminopimeloyl-D-ala-D-ala + UDP  (cytosol)
   Genes: WP_018465775.1

75. Fatty-acid-CoA ligase (decanoate transport via vectoral Co-A coupling)
   ATP [cytosol] + CoA [cytosol] + Decanoate (n-C10:0) [periplasm] + H+ [periplasm] → AMP [cytosol] + Decanoyl-CoA (n-C10:0CoA) [cytosol] + H+ [cytosol] + Diphosphate [cytosol]
   Genes: WP_026234951.1

76. Fatty-acid-CoA ligase (dodecanoate transport via vectoral Co-A coupling)
   ATP [cytosol] + CoA [cytosol] + Dodecanoate (n-C12:0) [periplasm] + H+ [periplasm] → AMP [cytosol] + Dodecanoyl-CoA (n-C12:0CoA) [cytosol] + H+ [cytosol] + Diphosphate [cytosol]
   Genes: WP_026234951.1

77. Fatty-acid-CoA ligase (tetradecanoate transport via vectoral Co-A coupling)
   ATP [cytosol] + CoA [cytosol] + H+ [periplasm] + Tetradecanoate (n-C14:0) [periplasm] → AMP [cytosol] + H+ [cytosol] + Diphosphate [cytosol] + Tetradecanoyl-CoA (n-C14:0CoA) [cytosol]
   Genes: WP_026234951.1

78. Fatty-acid-CoA thioesterase (tetradecanoate), EC 3.1.2.2
   H2O + Tetradecanoyl-CoA (n-C14:0CoA) → CoA + H+ + Tetradecanoate (n-C14:0)  (cytosol)
   Genes: WP_018466220.1

79. Fatty-acid-CoA ligase (tetradecenoate transport via vectoral Co-A coupling)
   ATP [cytosol] + CoA [cytosol] + H+ [periplasm] + Tetradecenoate (n-C14:1) [periplasm] → AMP [cytosol] + H+ [cytosol] + Diphosphate [cytosol] + Tetradecenoyl-CoA (n-C14:1CoA) [cytosol]
   Genes: WP_026234951.1

80. Fatty-acid-CoA ligase (hexadecanoate transport via vectoral Co-A coupling)
   ATP [cytosol] + CoA [cytosol] + H+ [periplasm] + Hexadecanoate (n-C16:0) [periplasm] → AMP [cytosol] + H+ [cytosol] + Palmitoyl-CoA (n-C16:0CoA) [cytosol] + Diphosphate [cytosol]
   Genes: WP_026234951.1

81. Fatty-acid-CoA thioesterase (hexadecanoate), EC 3.1.2.22
   H2O + Palmitoyl-CoA (n-C16:0CoA) → CoA + H+ + Hexadecanoate (n-C16:0)  (cytosol)
   Genes: WP_018466220.1

82. Fatty-acid-CoA ligase (hexadecenoate transport via vectoral Co-A coupling)
   ATP [cytosol] + CoA [cytosol] + H+ [periplasm] + Hexadecenoate (n-C16:1) [periplasm] → AMP [cytosol] + H+ [cytosol] + Hexadecenoyl-CoA (n-C16:1CoA) [cytosol] + Diphosphate [cytosol]
   Genes: WP_026234951.1

83. Fatty-acid-CoA thioesterase (hexadecenoate)
   H2O + Hexadecenoyl-CoA (n-C16:1CoA) → CoA + H+ + Hexadecenoate (n-C16:1)  (cytosol)
   Genes: WP_018466220.1

84. Fatty-acid-CoA ligase (octadecanoate transport via vectoral Co-A coupling)
   ATP [cytosol] + CoA [cytosol] + H+ [periplasm] + Octadecanoate (n-C18:0) [periplasm] → AMP [cytosol] + H+ [cytosol] + Diphosphate [cytosol] + Stearoyl-CoA (n-C18:0CoA) [cytosol]
   Genes: WP_026234951.1

85. Fatty-acid-CoA thioesterase (octadecanoate), EC 3.1.2.2
   H2O + Stearoyl-CoA (n-C18:0CoA) → CoA + H+ + Octadecanoate (n-C18:0)  (cytosol)

86. Fatty-acid-CoA ligase (octadecenoate transport via vectoral Co-A coupling)
   ATP [cytosol] + CoA [cytosol] + H+ [periplasm] + Octadecenoate (n-C18:1) [periplasm] → AMP [cytosol] + H+ [cytosol] + Octadecenoyl-CoA (n-C18:1CoA) [cytosol] + Diphosphate [cytosol]
   Genes: WP_026234951.1

87. Fatty-acid-CoA ligase (hexanoate transport via vectoral Co-A coupling)
   ATP [cytosol] + CoA [cytosol] + H+ [periplasm] + Hexanoate (n-C6:0) [periplasm] → AMP [cytosol] + H+ [cytosol] + Hexanoyl-CoA (n-C6:0CoA) [cytosol] + Diphosphate [cytosol]
   Genes: WP_026234951.1

88. Fatty-acid-CoA ligase (octanoate transport via vectoral Co-A coupling)
   ATP [cytosol] + CoA [cytosol] + H+ [periplasm] + Octanoate (n-C8:0) [periplasm] → AMP [cytosol] + H+ [cytosol] + Octanoyl-CoA (n-C8:0CoA) [cytosol] + Diphosphate [cytosol]
   Genes: WP_026234951.1

89. Fatty-acid-CoA thioesterase (octanoate)
   H2O + Octanoyl-CoA (n-C8:0CoA) → CoA + H+ + Octanoate (n-C8:0)  (cytosol)

90. Glucosamine-1-phosphate N-acetyltransferase, EC 2.3.1.157
   Acetyl-CoA + D-Glucosamine 1-phosphate → N-Acetyl-D-glucosamine 1-phosphate + CoA + H+  (cytosol)
   Genes: WP_018465244.1

91. UDP-N-acetylglucosamine diphosphorylase, EC 2.7.7.23
   N-Acetyl-D-glucosamine 1-phosphate + H+ + UTP → Diphosphate + UDP-N-acetyl-D-glucosamine  (cytosol)
   Genes: WP_018465244.1

92. UDP-N-acetylglucosamine 1-carboxyvinyltransferase, EC 2.5.1.7
   Phosphoenolpyruvate + UDP-N-acetyl-D-glucosamine → Phosphate + UDP-N-acetyl-3-O-(1-carboxyvinyl)-D-glucosamine  (cytosol)
   Genes: WP_018465178.1

93. UDP-N-acetylenolpyruvoylglucosamine reductase, EC 1.3.1.98
   H+ + NADPH + UDP-N-acetyl-3-O-(1-carboxyvinyl)-D-glucosamine → NADP+ + UDP-N-acetylmuramate  (cytosol)
   Genes: WP_018465773.1

94. UDP-N-acetylmuramoyl-L-alanine synthetase, EC 6.3.2.8
   L-Alanine + ATP + UDP-N-acetylmuramate → ADP + H+ + Phosphate + UDP-N-acetylmuramoyl-L-alanine  (cytosol)
   Genes: WP_018465774.1

95. UDP-N-acetylmuramoyl-L-alanyl-D-glutamate synthetase, EC 6.3.2.9
   ATP + D-Glutamate + UDP-N-acetylmuramoyl-L-alanine → ADP + H+ + Phosphate + UDP-N-acetylmuramoyl-L-alanyl-D-glutamate  (cytosol)
   Genes: WP_040779349.1

96. UDP-N-acetylmuramoyl-L-alanyl-D-glutamyl-meso-2,6-diaminopimelate synthetase, EC 6.3.2.13
   Meso-2,6-Diaminoheptanedioate + ATP + UDP-N-acetylmuramoyl-L-alanyl-D-glutamate → ADP + H+ + Phosphate + UDP-N-acetylmuramoyl-L-alanyl-D-gamma-glutamyl-meso-2,6-diaminopimelate  (cytosol)
   Genes: WP_018466869.1

97. Alpha-D-glucose cytidylyltransferase, EC 2.7.7.33
   CTP + D-Glucose 1-phosphate + H+ ⇌ Diphosphate + CDP-glucose  (cytosol)
   Genes: WP_018467003.1

98. CDP glucose 4 6 dehydratase, EC 4.2.1.45
   CDP-glucose → H2O + CDP-4-dehydro-6-deoxy-D-glucose  (cytosol)

99. CDP 4 dehydro 6 deoxyglucose reductase
   H+ + NADH + CDP-4-dehydro-6-deoxy-D-glucose → H2O + NAD+ + CDP-4-dehydro-3-6-dideoxy-D-glucose  (cytosol)

100. CDP abequose synthase
   H+ + NADH + CDP-4-dehydro-3-6-dideoxy-D-glucose → NAD+ + CDP-abequose  (cytosol)

101. Glucose-1-phosphate thymidylyltransferase, EC 2.7.7.24
   DTTP + D-Glucose 1-phosphate + H+ → DTDPglucose + Diphosphate  (cytosol)
   Genes: WP_018467003.1

102. DTDPglucose 4,6-dehydratase, EC 4.2.1.46
   DTDPglucose → DTDP-4-dehydro-6-deoxy-D-glucose + H2O  (cytosol)
   Genes: WP_018465428.1 or WP_018467031.1 or WP_026234622.1

103. DTDP-4-dehydrorhamnose 3,5-epimerase, EC 5.1.3.13
   DTDP-4-dehydro-6-deoxy-D-glucose → DTDP-4-dehydro-6-deoxy-L-mannose  (cytosol)
   Genes: WP_018465335.1

104. UTP-glucose-1-phosphate uridylyltransferase (irreversible), EC 2.7.7.9
   D-Glucose 1-phosphate + H+ + UTP → Diphosphate + UDPglucose  (cytosol)
   Genes: WP_018466075.1

105. UDPglucose 6-dehydrogenase, EC 1.1.1.22
   H2O + 2 NAD+ + UDPglucose → 3 H+ + 2 NADH + UDP-D-glucuronate  (cytosol)
   Genes: WP_018464969.1

106. Glutamine-fructose-6-phosphate transaminase, EC 2.6.1.16
   D-Fructose 6-phosphate + L-Glutamine → D-Glucosamine 6-phosphate + L-Glutamate  (cytosol)
   Genes: WP_018465008.1 or WP_026234831.1

107. Phosphoglucosamine mutase, EC 5.4.2.10
   D-Glucosamine 1-phosphate ⇌ D-Glucosamine 6-phosphate  (cytosol)
   Genes: WP_018464919.1 or WP_018465855.1

108. Mannose-1-phosphate guanylyltransferase (GDP), EC 2.7.7.22
   GDP + H+ + D-Mannose 1-phosphate → GDP-D-mannose + Phosphate  (cytosol)
   Genes: WP_040779959.1

109. Murein polymerizing transglycosylase
   2 Undecaprenyl-diphospho-N-acetylmuramoyl-(N-acetylglucosamine)-L-ala-D-glu-meso-2,6-diaminopimeloyl-D-ala-D-ala → 2 H+ + Two linked disacharide pentapeptide murein units (uncrosslinked, middle of chain) + 2 Undecaprenyl diphosphate  (extracellular space)
   Genes: WP_018465096.1

110. Murein crosslinking transpeptidase 1A:(A2pm->D-ala) (periplasm)
   Two linked disacharide pentapeptide murein units (uncrosslinked, middle of chain) → D-Alanine + Two disacharide linked murein units, pentapeptide crosslinked tetrapeptide (A2pm->D-ala) (middle of chain)  (extracellular space)
   Genes: WP_018465096.1

111. Murein crosslinking transpeptidase 1B:(A2pm->A2pm) (periplasm)
   Two linked disacharide pentapeptide murein units (uncrosslinked, middle of chain) → D-Alanyl-D-alanine + Two disacharide linked murein units, pentapeptide corsslinked tripeptide (A2pm->A2pm) (middle of chain)  (extracellular space)
   Genes: WP_018465096.1

112. Murein polymerizing transglycosylase 2 (three linked units)
   Two linked disacharide pentapeptide murein units (uncrosslinked, middle of chain) + Undecaprenyl-diphospho-N-acetylmuramoyl-(N-acetylglucosamine)-L-ala-D-glu-meso-2,6-diaminopimeloyl-D-ala-D-ala → H+ + Three linked disacharide pentapeptide murein units (uncrosslinked, middle of chain) + Undecaprenyl diphosphate  (extracellular space)
   Genes: WP_018465096.1

113. Murein crosslinking transpeptidase 1A:(A2pm->D-ala) (periplasm)
   Three linked disacharide pentapeptide murein units (uncrosslinked, middle of chain) → 2 D-Alanine + Three disacharide linked murein units (pentapeptide crosslinked tetrapeptide (A2pm->D-ala) tetrapeptide corsslinked tetrapeptide (A2pm->D-ala)) (middle of chain)  (extracellular space)
   Genes: WP_018465096.1

114. Undecaprenyl-diphosphatase (periplasm)
   H2O + Undecaprenyl diphosphate → H+ + Phosphate + Undecaprenyl phosphate  (extracellular space)
   Genes: WP_026234773.1

115. O-antigen Acetyl-Transferase
   Acetyl-CoA + Undecaprenyl diphosphate galactose-rhamnose-mannose-abequose → CoA + Undecaprenyl diphosphate galactose-rhamnose-mannose-abequose-acetyl  (cytosol)

116. Undecaprenyl-diphosphatase
   H2O + Undecaprenyl diphosphate → H+ + Phosphate + Undecaprenyl phosphate  (cytosol)
   Genes: WP_026234773.1

Genes: WP_018465673.1, WP_018465790.1, WP_018466632.1, WP_026234528.1, WP_026234932.1, WP_018467459.1, WP_040778879.1, WP_018467212.1, WP_026234856.1, WP_018467709.1, WP_018466220.1, WP_026234951.1, WP_018465244.1, WP_018467003.1, WP_018466075.1, WP_018465008.1, WP_026234831.1, WP_040779959.1, WP_018465096.1, WP_018465778.1, WP_018464919.1, WP_018465855.1, WP_018465335.1, WP_018465428.1, WP_018467031.1, WP_026234622.1, WP_018466869.1, WP_018465178.1, WP_018465775.1, WP_040779349.1, WP_018465774.1, WP_018465773.1, WP_026234773.1, WP_018464969.1, WP_018465780.1

Subsystem: Cell Envelope Biosynthesis